Protein homeostasis > ubiquitin-proteasome system > ubiquitin-fold protein conjugation > Cullin-based ubiquitylation complexes > CUL4-DDB1 E3 ubiquitin ligase complexes > substrate adaptor activities > COP1-SPA substrate adaptor subcomplex
Durio zibethinus, MapMan bin assignment (PLAZA 5.0)

Identifier: 19.2.2.8.3.4.4
Parent bin: Protein homeostasis > ubiquitin-proteasome system > ubiquitin-fold protein conjugation > Cullin-based ubiquitylation complexes > CUL4-DDB1 E3 ubiquitin ligase complexes > substrate adaptor activities
Child terms with annotated genes: Protein homeostasis > ubiquitin-proteasome system > ubiquitin-fold protein conjugation > Cullin-based ubiquitylation complexes > CUL4-DDB1 E3 ubiquitin ligase complexes > substrate adaptor activities > COP1-SPA substrate adaptor subcomplex > component COP1 (2); Protein homeostasis > ubiquitin-proteasome system > ubiquitin-fold protein conjugation > Cullin-based ubiquitylation complexes > CUL4-DDB1 E3 ubiquitin ligase complexes > substrate adaptor activities > COP1-SPA substrate adaptor subcomplex > regulator component SPA (6)

Protein homeostasis > ubiquitin-proteasome system > ubiquitin-fold protein conjugation > Cullin-based ubiquitylation complexes > CUL4-DDB1 E3 ubiquitin ligase complexes > substrate adaptor activities > COP1-SPA substrate adaptor subcomplex > component COP1 (2):
Duzib138G1612, Duzib160G0253

Protein homeostasis > ubiquitin-proteasome system > ubiquitin-fold protein conjugation > Cullin-based ubiquitylation complexes > CUL4-DDB1 E3 ubiquitin ligase complexes > substrate adaptor activities > COP1-SPA substrate adaptor subcomplex > regulator component SPA (6):
Duzib068G0020 Duzib138G0738 Duzib170G0222 Duzib205G0698 Duzib213G0513 Duzib268G1876
